MapMan bin: Coenzyme metabolism > FMN/FAD biosynthesis > FAD pyrophosphatase
Species: Lonicera japonica
Database: MapMan bin assignment (PLAZA 5.0)
Identifier: 7.10.12
Parent bin: Coenzyme metabolism > FMN/FAD biosynthesis

Genes assigned to this bin (1):
- Lju124A25G33
